Anaplerotic Reactions in Polaribacter irgensii 23 P
Subsystem of EMBL GEMs Polaribacter irgensii 23 P, a genome-scale metabolic model of Polaribacter irgensii 23 P. It holds 5 reactions and 7 genes.
The model file names no subsystems; reactions are grouped by the subsystem or pathway that their identifiers have in BiGG, VMH, KEGG or MetaCyc, so a group may be only a fragment of its pathway.

1. Malic enzyme (NADP), EC 1.1.1.40
   L-Malate + NADP+ → CO2 + NADPH + Pyruvate  (cytosol)
   Genes: WP_004569294.1

2. Inorganic diphosphatase, EC 3.6.1.1
   H2O + Diphosphate → H+ + 2 Phosphate  (cytosol)
   Genes: WP_004568898.1 or WP_004570018.1 or WP_004570341.1 or WP_004570401.1

3. Inorganic triphosphatase, EC 3.6.1.25
   H2O + Inorganic triphosphate → H+ + Phosphate + Diphosphate  (cytosol)
   Genes: WP_004568898.1 or WP_004570018.1

4. Phosphoenolpyruvate carboxylase, EC 4.1.1.31
   CO2 + H2O + Phosphoenolpyruvate → H+ + Oxaloacetate + Phosphate  (cytosol)
   Genes: WP_004569009.1

5. Phosphoenolpyruvate carboxykinase, EC 4.1.1.49
   ATP + Oxaloacetate → ADP + CO2 + Phosphoenolpyruvate  (cytosol)
   Genes: WP_018941833.1